Organism: Daejeonella rubra. Proteins placed by automatic annotation (unreviewed entries).

Sub-pathway: adenosylcobalamin from cob(II)yrinate a,c-diamide
Step 2 of 7: corrinoid adenosyltransferase (EC 2.5.1.17). Genes: SAMN05421813_101213 (A0A1G9M3M0)
  2 cob(II)alamin + reduced [electron-transfer flavoprotein] + 2 ATP = 2 adenosylcob(III)alamin + 2 triphosphate + oxidized [electron-transfer flavoprotein] + 3 H(+) [RHEA:28671]
  2 cob(II)yrinate a,c diamide + reduced [electron-transfer flavoprotein] + 2 ATP = 2 adenosylcob(III)yrinate a,c-diamide + 2 triphosphate + oxidized [electron-transfer flavoprotein] + 3 H(+) [RHEA:11528]

Pathway: adenosylcobalamin biosynthesis (cofactor biosynthesis) in Daejeonella rubra.
